Pathway: Folate transport and metabolism - Candidatus Sulfidibacterium hydrothermale
KEGG pathway shyr04981
Organism: Candidatus Sulfidibacterium hydrothermale (Prokaryotes > Bacteria > Bacteroidota > Sulfidibacterium)
Projected from a reference pathway through KEGG orthologs, so not all of it need apply to this organism.
Class: Organismal Systems > Digestive system

## Genes
- LA303_04835: dihydrofolate reductase [K00287; EC 1.5.1.3]
- LA303_01025: serine hydroxymethyltransferase [K00600; EC 2.1.2.1]
- LA303_04840: thymidylate synthase [K00560; EC 2.1.1.45]
- metH (LA303_00525): methionine synthase [K00548; EC 2.1.1.13]
